Pentose phosphate pathway in Buchnera aphidicola (Nipponaphis monzeni)

Class: Carbohydrate degradation. Proteins placed by automatic annotation (unreviewed entries).

Sub-pathway: D-ribose 5-phosphate from D-ribulose 5-phosphate (non-oxidative stage)
Step 1 of 1: ribose-5-phosphate isomerase (EC 5.3.1.6). Genes: rpiA (BUCNMO_320, A0A455TAF6)
  aldehydo-D-ribose 5-phosphate = D-ribulose 5-phosphate [RHEA:14657]

Sub-pathway: D-glyceraldehyde 3-phosphate and beta-D-fructose 6-phosphate from D-ribose 5-phosphate and D-xylulose 5-phosphate (non-oxidative stage)
Step 2 of 3: transaldolase (EC 2.2.1.2). Genes: talA (BUCNMO_072, A0A455T9T8)
  D-sedoheptulose 7-phosphate + D-glyceraldehyde 3-phosphate = D-erythrose 4-phosphate + beta-D-fructose 6-phosphate [RHEA:17053]

Sub-pathway: D-ribulose 5-phosphate from D-glucose 6-phosphate (oxidative stage)
Step 1 of 3: glucose-6-phosphate dehydrogenase (NADP(+)) (EC 1.1.1.49); glucose-6-phosphate dehydrogenase [NAD(P)(+)] (EC 1.1.1.363). Genes: zwf (BUCNMO_254, A0A455TA91)
  D-glucose 6-phosphate + NADP(+) = 6-phospho-D-glucono-1,5-lactone + NADPH + H(+) [RHEA:15841]
Step 3 of 3: phosphogluconate dehydrogenase (NADP(+)-dependent, decarboxylating) (EC 1.1.1.44). Genes: gnd (BUCNMO_086, A0A455T9X4)
  6-phospho-D-gluconate + NADP(+) = D-ribulose 5-phosphate + CO2 + NADPH [RHEA:10116]
